Organism: Talaromyces amestolkiae. Proteins placed by automatic annotation (unreviewed entries).

Sub-pathway: FMN from riboflavin (ATP route)
Step 1 of 1: riboflavin kinase (EC 2.7.1.26). Genes: BHQ10_007858 (A0A364L7R7)
  riboflavin + ATP = FMN + ADP + H(+) [RHEA:14357]

Pathway: FMN biosynthesis (cofactor biosynthesis) in Talaromyces amestolkiae.
